Selenocysteinyl-tRNA(Sec) biosynthesis in Tatumella morbirosei

Class: Aminoacyl-tRNA biosynthesis. Proteins placed by automatic annotation (unreviewed entries).

Sub-pathway: L-seryl-tRNA(Sec) from L-serine and tRNA(Sec)
Step 1 of 1: serine--tRNA ligase (EC 6.1.1.11). Genes: serS (HA49_09790, A0A095VFW8)
  tRNA(Ser) + L-serine + ATP = L-seryl-tRNA(Ser) + AMP + diphosphate + H(+) [RHEA:12292]
  tRNA(Sec) + L-serine + ATP = L-seryl-tRNA(Sec) + AMP + diphosphate + H(+) [RHEA:42580]
